AGORA2 Sutterella parvirubra YIT 11816: Heme synthesis
Organism: Sutterella parvirubra YIT 11816
7 reactions and 5 genes.

1. Ferrochelatase, Cytosol
   Fe2+ + Protoporphyrin -> 2 proton + Protoheme  (cytosol)
   Genes: g.27712.CDS.24

2. glutamate-1-semialdehyde aminotransferase, EC 5.4.3.8
   L-Glutamate 1-semialdehyde <-> 5-Amino-4-oxopentanoate  (cytosol)
   Genes: g.27712.CDS.1146

3. Porphobilinogen Synthase, EC 4.2.1.24
   2 5-Amino-4-oxopentanoate -> 2 Water + proton + Porphobilinogen  (cytosol)
   Genes: g.27712.CDS.858

4. Hydroxymethylbilane Synthase, EC 2.5.1.61, 4.3.1.8
   Water + 4 Porphobilinogen -> Hydroxymethylbilane + 4 Ammonium  (cytosol)
   Genes: g.27712.CDS.793

5. Uroporphyrinogen-Iii Synthase, EC 4.2.1.75
   Hydroxymethylbilane -> Water + Uroporphyrinogen III  (cytosol)

6. Uroporphyrinogen Decarboxylase (Uroporphyrinogen Iii), EC 4.1.1.37
   4 proton + Uroporphyrinogen III -> 4 Carbon dioxide + Coproporphyrinogen III  (cytosol)
   Genes: g.27712.CDS.175

7. uroporphyrinogen decarboxylase (uroporphyrinogen I), EC 4.1.1.37
   UroporphyrinogenI + 4 proton -> 4 Carbon dioxide + Coproporphyrinogen I  (cytosol)
   Genes: g.27712.CDS.175